Pathway: Porphyrin metabolism - Serratia marcescens WW4
KEGG pathway smw00860
Organism: Serratia marcescens WW4 (Prokaryotes > Bacteria > Enterobacteria > Serratia)
The steps and any description are KEGG's general ones. This genome's genes are matched to them by orthology.
Class: Metabolism > Metabolism of cofactors and vitamins

Porphyrins are a group of chemical compounds with the backbone ring structure consisting of four linked pyrrole units. Metal complexes of porphyrins, as well as those of corrinoids with the one-carbon shorter ring structure, play important biological roles. They include iron-containing heme, magnesium-containing chlorophyll, nickel-containing coenzyme F430 and cobalt-containing cobamide (such as vitamin B12 coenzyme) as shown in this map.

Heme biosynthesis, plants and bacteria, glutamate => heme (module M00121, complete in this genome):
Step 1: L-Glutamate => L-Glutamyl-tRNA(Glu). tRNA(Glu) + L-Glutamate + ATP <=> L-Glutamyl-tRNA(Glu) + Diphosphate + AMP (R05578, EC 6.1.1.17). Catalysed by glutamyl-tRNA synthetase: gltX (SMWW4_v1c35390).
Step 2: L-Glutamyl-tRNA(Glu) => (S)-4-Amino-5-oxopentanoate. L-Glutamyl-tRNA(Glu) + NADPH + H+ <=> (S)-4-Amino-5-oxopentanoate + tRNA(Glu) + NADP+ (R04109, EC 1.2.1.70). Catalysed by glutamyl-tRNA reductase: hemA (SMWW4_v1c20100).
Step 3: (S)-4-Amino-5-oxopentanoate => 5-Aminolevulinate. 5-Aminolevulinate <=> (S)-4-Amino-5-oxopentanoate (R02272, EC 5.4.3.8). Catalysed by glutamate-1-semialdehyde 2,1-aminomutase: hemL (SMWW4_v1c07680).
Step 4: 5-Aminolevulinate => Porphobilinogen. 2 5-Aminolevulinate <=> Porphobilinogen + 2 H2O (R00036, EC 4.2.1.24). Catalysed by porphobilinogen synthase: hemB (SMWW4_v1c02570).
Step 5: Porphobilinogen => Hydroxymethylbilane. 4 Porphobilinogen + H2O <=> Hydroxymethylbilane + 4 Ammonia (R00084, EC 2.5.1.61). Catalysed by hydroxymethylbilane synthase: hemC (SMWW4_v1c01870).
Step 6: Hydroxymethylbilane => Uroporphyrinogen III. Hydroxymethylbilane <=> Uroporphyrinogen III + H2O (R03165, EC 4.2.1.75). Catalysed by uroporphyrinogen-III synthase: hemD (SMWW4_v1c01860).
Step 7: Uroporphyrinogen III => Coproporphyrinogen III. Uroporphyrinogen III <=> Coproporphyrinogen III + 4 CO2 (R03197, EC 4.1.1.37). Catalysed by uroporphyrinogen decarboxylase: hemE (SMWW4_v1c02930).
Step 8: Coproporphyrinogen III => Protoporphyrinogen IX. Coproporphyrinogen III + Oxygen <=> Protoporphyrinogen IX + 2 CO2 + 2 H2O (R03220, EC 1.3.3.3). Catalysed by coproporphyrinogen III oxidase: hemF (SMWW4_v1c35750). Alternatively: Coproporphyrinogen III + 2 S-Adenosyl-L-methionine <=> Protoporphyrinogen IX + 2 CO2 + 2 L-Methionine + 2 5'-Deoxyadenosine (R06895, EC 1.3.98.3). Catalysed by oxygen-independent coproporphyrinogen III oxidase: SMWW4_v1c24040, hemN (SMWW4_v1c48020).
Step 9: Protoporphyrinogen IX => Protoporphyrin. Protoporphyrinogen IX + 3 Quinone <=> Protoporphyrin + 3 Hydroquinone (R09489, EC 1.3.5.3). Catalysed by menaquinone-dependent protoporphyrinogen oxidase: hemG (SMWW4_v1c02680).
Step 10: Protoporphyrin => Heme. Protoporphyrin + Fe2+ <=> Heme + 2 H+ (R00310, EC 4.98.1.1). Catalysed by protoporphyrin/coproporphyrin ferrochelatase: hemH (SMWW4_v1c10820).

Siroheme biosynthesis, glutamyl-tRNA => siroheme (module M00846, complete in this genome):
Step 1: L-Glutamyl-tRNA(Glu) => (S)-4-Amino-5-oxopentanoate. Reaction R04109 (hemA), as in step 2 of module M00121.
Step 2: (S)-4-Amino-5-oxopentanoate => 5-Aminolevulinate. Reaction R02272 (hemL), as in step 3 of module M00121.
Step 3: 5-Aminolevulinate => Porphobilinogen. Reaction R00036 (hemB), as in step 4 of module M00121.
Step 4: Porphobilinogen => Hydroxymethylbilane. Reaction R00084 (hemC), as in step 5 of module M00121.
Step 5: Hydroxymethylbilane => Uroporphyrinogen III. Reaction R03165 (hemD), as in step 6 of module M00121.
Step 6: Uroporphyrinogen III => Precorrin 2. 2 S-Adenosyl-L-methionine + Uroporphyrinogen III <=> 2 S-Adenosyl-L-homocysteine + Precorrin 2 (R03194, EC 2.1.1.107). Catalysed by uroporphyrin-III C-methyltransferase / precorrin-2 dehydrogenase / sirohydrochlorin ferrochelatase: SMWW4_v1c07960, cysG (SMWW4_v1c45520); uroporphyrin-III C-methyltransferase: hemX (SMWW4_v1c01850).
Step 7: Precorrin 2 => Sirohydrochlorin. Precorrin 2 + NAD+ <=> Sirohydrochlorin + NADH + H+ (R03947, EC 1.3.1.76). Catalysed by uroporphyrin-III C-methyltransferase / precorrin-2 dehydrogenase / sirohydrochlorin ferrochelatase: SMWW4_v1c07960, cysG.
Step 8: Sirohydrochlorin => Siroheme. Siroheme + 2 H+ <=> Fe2+ + Sirohydrochlorin (R02864, EC 4.99.1.4). Catalysed by uroporphyrin-III C-methyltransferase / precorrin-2 dehydrogenase / sirohydrochlorin ferrochelatase: SMWW4_v1c07960, cysG.

Further reactions:
- Cob(II)yrinate a,c diamide => Adenosyl cobyrinate a,c diamide. 2 ATP + 2 Cob(II)yrinate a,c diamide + [Reduced NADPH---hemoprotein reductase] <=> 2 Triphosphate + 2 Adenosyl cobyrinate a,c diamide + [Oxidized NADPH---hemoprotein reductase] (R12184, EC 2.5.1.17). Catalysed by cob(I)alamin adenosyltransferase: btuR (SMWW4_v1c26580).
- Coproporphyrin III => Fe-coproporphyrin III. Fe-coproporphyrin III + 2 H+ <=> Coproporphyrin III + Fe2+ (R11329, EC 4.99.1.9). Catalysed by protoporphyrin/coproporphyrin ferrochelatase: hemH.
- Glycine => 5-Aminolevulinate. Succinyl-CoA + Glycine <=> 5-Aminolevulinate + CoA + CO2 (R00830, EC 2.3.1.37). Catalysed by 5-aminolevulinate synthase: SMWW4_v1c17770.
- Cob(I)yrinate a,c diamide => Adenosyl cobyrinate a,c diamide. Cob(I)yrinate a,c diamide + ATP <=> Adenosyl cobyrinate a,c diamide + Triphosphate (R05220, EC 2.5.1.17). Catalysed by cob(I)alamin adenosyltransferase: btuR.
- Uroporphyrinogen I => Coproporphyrinogen I. Uroporphyrinogen I <=> Coproporphyrinogen I + 4 CO2 (R04972, EC 4.1.1.37). Catalysed by uroporphyrinogen decarboxylase: hemE.
- Fe2+ => Fe3+. Oxygen + 4 Fe2+ + 4 H+ <=> 4 Fe3+ + 2 H2O (R00078, EC 1.16.3.1). Catalysed by bacterioferritin: bfr (SMWW4_v1c45050).
- Heme => Heme O. Heme + H2O + trans,trans-Farnesyl diphosphate <=> Heme O + Diphosphate (R07411, EC 2.5.1.141). Catalysed by heme o synthase: cyoE (SMWW4_v1c10290).
- Cob(I)alamin => Cobamide coenzyme. ATP + Cob(I)alamin <=> Triphosphate + Cobamide coenzyme (R01492, EC 2.5.1.17). Catalysed by cob(I)alamin adenosyltransferase: btuR.
- Cobinamide => Adenosyl cobinamide. ATP + Cobinamide <=> Triphosphate + Adenosyl cobinamide (R07268, EC 2.5.1.17). Catalysed by cob(I)alamin adenosyltransferase: btuR.

Compounds on the reference map, across all species:
L-Glutamate; Heme; Glycine; L-Threonine; Cobamide coenzyme; 5-Aminolevulinate; Bilirubin; Biliverdin; Cytochrome c; Cob(II)alamin; Siroheme; Cob(I)alamin; Porphobilinogen; Aquacob(III)alamin; Hydroxymethylbilane; Uroporphyrinogen III; Protoporphyrinogen IX; Hemoglobin; Chlorophyllide; Protoporphyrin; Precorrin 2; Uroporphyrin III; 4,5-Dioxopentanoate; Cyanocobalamin; Protochlorophyllide; L-Glutamyl-tRNA(Glu); Transferrin[Fe(II)]2; Dimethylbenzimidazole; Transferrin[Fe(III)]2; (R)-1-Aminopropan-2-ol; Coproporphyrinogen III; Aminoimidazole ribotide; Magnesium protoporphyrin; (S)-4-Amino-5-oxopentanoate; D-1-Aminopropan-2-ol O-phosphate; Magnesium protoporphyrin monomethyl ester; N1-(5-Phospho-alpha-D-ribosyl)-5,6-dimethylbenzimidazole; Chlorophyll a; Chlorophyll b; Uroporphyrinogen I; Uroporphyrin I; Coproporphyrinogen I; Coproporphyrin I; Coproporphyrin III; Precorrin 3A; Cobyrinate; Cobinamide; alpha-Ribazole; Coenzyme F430; Sirohydrochlorin; Apoferritin; Apotransferrin; Oxyhemoglobin; Myoglobin; Cytochrome a; Catalase; Peroxidase; (3Z)-Phycocyanobilin; Bilirubin beta-diglucuronide; L-Urobilinogen; I-Urobilinogen; D-Urobilinogen; L-Urobilin; Urobilin; D-Urobilin; Pheophytin a; Bacteriopheophytin; (3Z)-Phycoerythrobilin; (3Z)-Phytochromobilin; Precorrin 6Y; Precorrin 6X; Hydrogenobyrinate; Precorrin 3B; Precorrin 4; Precorrin 8X; Precorrin 5; Hydrogenobyrinate a,c diamide; Cob(II)yrinate a,c diamide; Cob(I)yrinate a,c diamide; Adenosyl cobyrinate a,c diamide; Adenosyl cobyrinate hexaamide; Adenosyl cobinamide; Adenosyl cobinamide phosphate; Adenosine-GDP-cobinamide; Bacteriochlorophyll a; Bacteriochlorophyll b; Cobalt-sirohydrochlorin; Cobalt-precorrin 4; Cobalt-precorrin 6; Cobalt-dihydro-precorrin 6; Cobalt-precorrin 8; 15,16-Dihydrobiliverdin; 13(1)-Hydroxy-magnesium-protoporphyrin IX 13-monomethyl ester; 13(1)-Oxo-magnesium-protoporphyrin IX 13-monomethyl ester; Divinylprotochlorophyllide; Divinyl chlorophyllide a; Divinylchlorophyll a; Zn-Bacteriochlorophyll a; L-Threonine O-3-phosphate; Fe2+; Fe3+; Heme A; Heme O; Cobalt-precorrin 5A; Cobalt-precorrin 5B; Cobalt-precorrin 7; 7(1)-Hydroxychlorophyllide a; Chlorophyllide b; Cobalt-factor III; Pheophorbide a; Red chlorophyll catabolite; Pyropheophorbide a; Primary fluorescent chlorophyll catabolite; 7(1)-Hydroxychlorophyll a; 3-Vinylbacteriochlorophyllide a; 3-Hydroxyethylbacteriochlorophyllide a; 3-Hydroxyethylchlorophyllide a; Bacteriochlorophyllide a; Bacteriochlorophyllide b; 8-Ethyl-12-methyl-3-vinylbacteriochlorophyllide d; Bacteriochlorophyllide d; Bacteriochlorophyllide c; Bacteriochlorophyll d; Bacteriochlorophyll c; Ferritin; 5-Oxo-delta-bilirubin; Geranylgeranyl bacteriochlorophyllide a; Fe-coproporphyrin III; 8,12-Diethyl-3-vinylbacteriochlorophyllide d; 12-Ethyl-8-propyl-3-vinylbacteriochlorophyllide d; 12-Ethyl-8-isobutyl-3-vinylbacteriochlorophyllide d; 8-Ethyl-12-methylbacteriochlorophyllide d; 8,12-Diethylbacteriochlorophyllide d; 12-Ethyl-8-propylbacteriochlorophyllide d; 12-Ethyl-8-isobutylbacteriochlorophyllide d; Geranylgeranyl bacteriochlorophyllide b; Nickel-sirohydrochlorin; Nickel-sirohydrochlorin a,c-diamide; 15,17(3)-Seco-F430-17(3)-acid; Bacteriochlorophyllide e; Biliverdin-IX-delta; Biliverdin-IX-beta; 5-Hydroxybenzimidazole; 12,18-Didecarboxysiroheme; Dihydro-heme d1; Heme d1; 5-Methoxybenzimidazole; 5-Methoxy-6-methylbenzimidazole

Modules complete in this genome:
- Heme biosynthesis, plants and bacteria, glutamate => heme (M00121)
- Siroheme biosynthesis, glutamyl-tRNA => siroheme (M00846)

Related pathways:
- Purine metabolism; Alanine, aspartate and glutamate metabolism; Glycine, serine and threonine metabolism; Riboflavin metabolism
